EMBL GEMs Thioalkalivibrio nitratireducens DSM 14787, a genome-scale metabolic model of Thioalkalivibrio nitratireducens DSM 14787: subsystems with one or two reactions
The model file names no subsystems; reactions are grouped by the subsystem or pathway that their identifiers have in BiGG, VMH, KEGG or MetaCyc, so a group may be only a fragment of its pathway.

Aromatic Compounds Degradation, B Ketoadipate pathway
1. 3-oxoadipate CoA-transferase, EC 2.8.3.6
   Succinyl-CoA + 3-Oxoadipate → 3-Oxoadipyl-CoA + Succinate  (cytosol)
2. Dehydroshikimate dehydratase, EC 4.2.1.118
   3-Dehydroshikimate → H2O + 3,4-Dihydroxybenzoate  (cytosol)

Benzoate degradation
1. 3-oxoadipyl-CoA thiolase, EC 2.3.1.174
   CoA + 3-Oxoadipyl-CoA → Acetyl-CoA + Succinyl-CoA  (cytosol)
   Genes: WP_015257859.1 or WP_015258052.1

Aminosugars metabolism
1. Phosphoacetylglucosamine mutase, EC 5.4.2.3
   N-Acetyl-D-glucosamine 6-phosphate ⇌ N-Acetyl-D-glucosamine 1-phosphate  (cytosol)

Fatty Acid Degradation
1. Acyl-CoA dehydrogenase (butanoyl-CoA), EC 1.3.99.2
   Crotonoyl-CoA + H+ + NADH → Butanoyl-CoA + NAD+  (cytosol)
   Genes: WP_015259811.1
2. Acyl-CoA dehydrogenase (hexanoyl-CoA), EC 1.3.1.44
   H+ + Trans-Hex-2-enoyl-CoA + NADH → Hexanoyl-CoA (n-C6:0CoA) + NAD+  (cytosol)
   Genes: WP_015257858.1 or WP_015259811.1

Lipids
1. Acyl CoA dehydrogenase  2 methylbutnoyl CoA, EC 1.3.99.2
   O2 + 2 2-Methylbutanoyl-CoA → 2 H2O + 2 Trans-2-Methylbut-2-enoyl-CoA  (cytosol)
   Genes: WP_015259811.1

Vitamins & Cofactor Biosynthesis
1. [acyl-carrier-protein] phosphodiesterase, EC 3.1.4.14
   Acyl carrier protein + H2O → Apoprotein + H+ + Pantetheine 4'-phosphate  (cytosol)
   Genes: WP_015259803.1

Purine synthesis
1. Adenosine kinase
   Adenosine + GTP → AMP + GDP + H+  (cytosol)
   Genes: WP_015259551.1
2. Adenosine kinase
   Adenosine + DGTP → AMP + DGDP + H+  (cytosol)
   Genes: WP_015259551.1

Coenzymes and prosthetic groups
1. 4 amino 5 hydroxymethyl 2 methylpyrimidine synthetase
   5-amino-1-(5-phospho-D-ribosyl)imidazole + H2O → 4-Amino-5-hydroxymethyl-2-methylpyrimidine + Glycolaldehyde + 0.5 O2 + Phosphate  (cytosol)
   Genes: WP_015260482.1

Purine metabolism (De novo)
1. Phosphoribosylaminoimidazole carboxylase  ATP dependent
   5-amino-1-(5-phospho-D-ribosyl)imidazole + ATP + CO2 + H2O → 5-amino-1-(5-phospho-D-ribosyl)imidazole-4-carboxylate + ADP + 2 H+ + Phosphate  (cytosol)
   Genes: WP_015257210.1 and WP_015257211.1

Stickland Reaction
1. D-alanine transaminase, EC 2.6.1.21
   2-Oxoglutarate + D-Alanine ⇌ D-Glutamate + Pyruvate  (cytosol)
   Genes: WP_015258978.1

Glycerolipid metabolism
1. Alcohol dehydrogenase  glycerol  NADP, EC 1.1.1.72
   D-Glyceraldehyde + H+ + NADPH → Glycerol + NADP+  (cytosol)
   Genes: WP_015260372.1

beta-Alanine metabolism
1. B alanine pyruvate aminotransferase, EC 2.6.1.18
   Beta-Alanine + Pyruvate ⇌ L-Alanine + Malonate semialdehyde  (cytosol)

Alternate Carbon and Nitrogen source, Amines and Polyamines Metabolism
1. Betaine-aldehyde dehydrogenase, EC 1.2.1.8
   Betaine aldehyde + H2O + NADP+ → Glycine betaine + 2 H+ + NADPH  (cytosol)
2. CHOLINE-SULFATASE-RXN, EC 3.1.6.6
   H2O + Choline sulfate → Choline + H+ + Sulfate  (cytosol)

Other Amino Acid Metabolism
1. Choline dehydrogenase, EC 1.1.1.1
   Choline + NAD+ → Betaine aldehyde + H+ + NADH  (cytosol)
   Genes: WP_015257258.1
2. G glutamyltransferase, EC 2.3.2.2
   L-Alanine + Reduced glutathione → Cys-Gly + 5 L Glutamyl L alanine  (cytosol)
   Genes: WP_015260496.1

Other function
1. Choline dehydrogenase  FAD dependent, EC 1.1.99.1
   Choline + FAD → Betaine aldehyde + FADH2  (cytosol)
   Genes: WP_015257258.1

Transport, ABC system
1. Choline sulfate ABC transporter
   ATP [cytosol] + H2O [cytosol] + Choline sulfate [periplasm] → ADP [cytosol] + H+ [cytosol] + Phosphate [cytosol] + Choline sulfate [cytosol]

Nucleotide Metabolism
1. CMP deaminase, EC 3.5.4.12
   CMP + H+ + H2O → Ammonium + UMP  (cytosol)
   Genes: WP_015259722.1
2. 5-Methylcytosine aminohydrolase, EC 3.5.4.1
   H+ + H2O + 5-Methylcytosine ⇌ Ammonium + Thymine  (cytosol)
   Genes: WP_015258046.1

Purine metabolism
1. Deoxyadenosine kinase, EC 2.7.1.76
   ATP + Deoxyadenosine → ADP + DAMP + H+  (cytosol)
2. Deoxyguanosine kinase, EC 2.7.1.113, 2.7.1.145, 2.7.1.74
   ATP + Deoxyguanosine → ADP + DGMP + H+  (cytosol)
   Genes: WP_015259563.1

Pyrimidine metabolism
1. DCMP deaminase, EC 3.5.4.12
   DCMP + H+ + H2O ⇌ DUMP + Ammonium  (cytosol)
   Genes: WP_015259722.1
2. DCTP deaminase, EC 3.5.4.13
   CTP + H+ + H2O → Ammonium + UTP  (cytosol)
   Genes: WP_015259134.1

Pyrimidine catabolism
1. Dihydropyrimidinase (5,6-dihydrouracil), EC 3.5.2.2
   5,6-dihydrouracil + H2O → H+ + N-Carbamoyl-beta-alanine  (cytosol)
2. B-ureidopropionase, EC 3.5.1.6
   2 H+ + H2O + N-Carbamoyl-beta-alanine → Beta-Alanine + CO2 + Ammonium  (cytosol)
   Genes: WP_043739918.1

Riboflavin metabolism
1. GTP cyclohydrolase II
   GTP + 3 H2O → Formate + 2 H+ + Diphosphate + 2 5 Diamino 6 hydroxy 4 5 phosphoribosylamino pyrimidine  (cytosol)
   Genes: WP_015258126.1 or WP_015259621.1
2. Diaminohydroxyphosphoribosylaminopyrimidine deaminase
   H+ + H2O + 2 5 Diamino 6 hydroxy 4 5 phosphoribosylamino pyrimidine → 5-Amino-6-(5'-phosphoribosylamino)uracil + Ammonium  (cytosol)
   Genes: WP_015259623.1

Fatty acid activation
1. Fatty acid  CoA ligase  hexadecanoate, EC 6.2.1.3
   ATP + CoA + Hexadecanoate (n-C16:0) → AMP + Palmitoyl-CoA (n-C16:0CoA) + Diphosphate  (cytosol)
   Genes: WP_015257861.1 or WP_043739270.1

Fructose and mannose metabolism
1. D Fructose 1 phosphate D glyceraldehyde 3 phosphate lyase, EC 4.1.2.13
   D-Fructose 1-phosphate ⇌ Dihydroxyacetone phosphate + D-Glyceraldehyde  (cytosol)

Methane metabolism
1. Formate dehydrogenase, EC 1.2.1.2
   Formate + NAD+ → CO2 + NADH  (cytosol)
   Genes: WP_015257806.1 and WP_015257807.1 and WP_015257808.1

Central Metabolism
1. Glycerol-3-phosphate dehydrogenase (FAD), EC 1.1.99.5
   FAD + Glycerol 3-phosphate → Dihydroxyacetone phosphate + FADH2  (cytosol)
   Genes: WP_015259286.1

Glycolysis
1. GADktpp, EC 1.1.99.3
   FAD [cytosol] + D-Gluconate [periplasm] ⇌ FADH2 [cytosol] + 2-Dehydro-D-gluconate [periplasm]
   Genes: WP_015257002.1 and WP_015260058.1

Membrane Metabolism
1. GGLUCT2
   5 L Glutamyl L alanine → L-Alanine + 5-Oxoproline  (cytosol)

Glyoxylate Metabolism
1. Glyoxalate carboligase, EC 4.1.1.47
   2 Glyoxylate + H+ → 2-Hydroxy-3-oxopropanoate + CO2  (cytosol)

Glyoxylate and dicarboxylate metabolism
1. Glycolate oxidase, EC 1.1.3.15
   Glycolate + O2 → Glyoxylate + Hydrogen peroxide  (cytosol)
   Genes: WP_043739603.1 or (WP_015259014.1 and WP_015259015.1 and WP_015259016.1)
2. Serine-glyoxilate aminotransferase, EC 2.6.1.45
   Glyoxylate + L-Serine ⇌ Glycine + Hydroxypyruvate  (cytosol)

Glutathione metabolism
1. Glutathione hydralase (periplasmic), EC 3.4.19, 3.4.19.13
   Reduced glutathione + H2O → Cys-Gly + L-Glutamate  (cytosol)
   Genes: WP_015258125.1
2. 5-Oxoproline amidohydrolase (ATP-hydrolysing) (ir), EC 3.5.2.9
   ATP + 2 H2O + 5-Oxoproline → ADP + L-Glutamate + H+ + Phosphate  (cytosol)
   Genes: WP_015258210.1

Butanoate metabolism
1. HCO3 equilibration reaction, EC 4.2.1.1
   CO2 + H2O ⇌ H+ + Bicarbonate  (cytosol)
   Genes: WP_015257424.1 or WP_015259064.1 or WP_015260256.1 (can also be spontaneous)

Channel-type facilitator
1. Potassium transport out via proton antiport
   Potassium [cytosol] + H+ [extracellular space] → H+ [cytosol] + Potassium [extracellular space]
   Genes: WP_006749077.1 or WP_006749081.1 or WP_015259126.1 or WP_015259129.1 or WP_015259130.1 or WP_043739652.1

Respiratory chain
1. LDH D1
   D-Lactate + Menaquinone 6 → Pyruvate + Menaquinol 6  (cytosol)

Polyprenyl Metabolism
1. 2C-methyl-D-erythritol 2,4 cyclodiphosphate dehydratase
   2-C-methyl-D-erythritol 2,4-cyclodiphosphate + H+ → 1-hydroxy-2-methyl-2-(E)-butenyl 4-diphosphate + H2O  (cytosol)
   Genes: WP_015259619.1

Terpenoid backbone biosynthesis
1. 2C-methyl-D-erythritol 2,4 cyclodiphosphate dehydratase
   2-C-methyl-D-erythritol 2,4-cyclodiphosphate + NADPH → 1-hydroxy-2-methyl-2-(E)-butenyl 4-diphosphate + H2O + NADP+  (cytosol)
   Genes: WP_015259619.1

Sugar Metabolism
1. MOTS
   Maltoheptaose → Maltooligosyltrehalose  (cytosol)
   Genes: WP_015257931.1
2. MOTH
   H2O + Maltooligosyltrehalose → Maltopentaose + Trehalose  (cytosol)
   Genes: WP_015257930.1

Membrane bioenergetics
1. NADH dehydrogenase  Menaquinone 7  no proton
   H+ + NADH + Menaquinone 7 → NAD+ + Menaquinol 7  (cytosol)
   Genes: WP_015258495.1
2. Nitrate reductase
   2 H+ [cytosol] + Nitrate [cytosol] + Menaquinol 7 [cytosol] → H2O [cytosol] + Nitrite [cytosol] + 2 H+ [extracellular space] + Menaquinone 7 [cytosol]

Nicotinate and nicotinamide metabolism
1. NAPRTase, EC 2.4.2.11
   H+ + Nicotinate + 5-Phospho-alpha-D-ribose 1-diphosphate → Nicotinate D-ribonucleotide + Diphosphate  (cytosol)
   Genes: WP_015257998.1

Other
1. Ammomnium proton dissociation
   H+ + Ammonia ⇌ Ammonium  (cytosol)
   Genes: none (spontaneous)

Biomass and maintenance functions
1. Nucleoside-triphosphatase (ATP), EC 3.6.4.9
   ATP + H2O → ADP + H+ + Phosphate  (cytosol)
   Genes: WP_015259875.1 or WP_083499340.1 or WP_083499540.1
2. ATP maintenance requirement, EC 3.6.1.15, 3.6.1.3, 3.6.1.5
   ATP + H2O → ADP + H+ + Phosphate  (cytosol)
   Genes: none (spontaneous)

Aromatic Acid Breakdown
1. Phenylacetic acid transport via outer membrane porin
   Phenylacetic acid [extracellular space] ⇌ Phenylacetic acid [periplasm]
   Genes: WP_015260237.1

Gluconeogenesis
1. Pyruvate dehydrogenase (lipoamide), EC 1.2.4.1
   H+ + Pyruvate + Lipoamide → CO2 + S-Acetyldihydrolipoamide  (cytosol)
   Genes: WP_015259419.1
2. Pyruvate dehydrogenase (dihydrolipoamide) reversible, EC 2.3.1.12
   CoA + S-Acetyldihydrolipoamide ⇌ Acetyl-CoA + Dihydrolipoamide  (cytosol)
   Genes: WP_015259417.1

Respiration
1. Polyphosphate kinase
   ATP + Diphosphate → ADP + Inorganic triphosphate  (cytosol)
   Genes: WP_015256963.1 or WP_015258089.1
2. Polyphosphate kinase
   ATP + Phosphate → ADP + Diphosphate  (cytosol)
   Genes: WP_015256963.1

Putative Transporters
1. 3-phenylpropionate transport via proton symport, reversible
   H+ [extracellular space] + Phenylpropanoate [extracellular space] ⇌ H+ [cytosol] + Phenylpropanoate [cytosol]

Calvin cycle/Pentose phosphate pathway
1. Phosphoribulokinase, EC 2.7.1.19
   ATP + D-Ribulose 5-phosphate → ADP + H+ + D-Ribulose 1,5-bisphosphate  (cytosol)

Vitamin B6 metabolism
1. Pyridoxine oxidase, EC 1.4.3.5
   O2 + Pyridoxine → Hydrogen peroxide + Pyridoxal  (cytosol)
   Genes: WP_015258329.1 or WP_043740658.1

Pyridoxine Metabolism
1. Pyridoxal oxidase, EC 1.4.3.5
   2 Hydrogen peroxide + Pyridoxamine → 2 H2O + Ammonium + 0.5 O2 + Pyridoxal  (cytosol)
   Genes: WP_015258329.1

Carbon fixation
1. Ribulose-bisphosphate carboxylase, EC 4.1.1.39
   O2 + D-Ribulose 1,5-bisphosphate → 2-Phosphoglycolate + 3-Phospho-D-glycerate + 2 H+  (cytosol)
   Genes: WP_015259736.1 and WP_015259737.1

Pentose and glucuronate interconversions
1. Ribitol transport in via proton symporter
   H+ [extracellular space] + Ribitol [extracellular space] → H+ [cytosol] + Ribitol [cytosol]
2. Ribitol dehydrogenase, EC 1.1.1.56
   NAD+ + Ribitol ⇌ H+ + NADH + D-Ribulose  (cytosol)
   Genes: WP_015258316.1

Nucleotides
1. Sulfate adenylyltransferase, EC 2.7.7.4
   ATP + H+ + Sulfate → Adenosine 5'-phosphosulfate + Diphosphate  (cytosol)
   Genes: WP_015260338.1

Glycine, serine and threonine metabolism
1. SER AL, EC 4.3.1.19
   L-Serine → H+ + Pyruvate + Ammonia  (cytosol)
   Genes: WP_043740226.1

Cofactor Metabolism
1. SHCHF2
   Fe2+ + Sirohydrochlorin 2 → 2 H+ + Siroheme  (cytosol)
   Genes: WP_015259366.1

Glycogen and sucrose metabolism
1. Sucrose phosphate synthase, EC 2.4.1.14
   D-Fructose 6-phosphate + UDPglucose → H+ + Sucrose 6-phosphate + UDP  (cytosol)
   Genes: WP_015257145.1
2. Sucrose-phosphate phosphatase, EC 3.1.3.24
   H2O + Sucrose 6-phosphate → Phosphate + Sucrose  (cytosol)
   Genes: WP_015260444.1

Cofactor and Prosthetic Group Metabolism
1. Hydrogen peroxide reductase (thioredoxin), EC 1.11.1.16
   Hydrogen peroxide + Reduced thioredoxin → 2 H2O + Oxidized thioredoxin  (cytosol)
   Genes: (WP_015259402.1 and WP_015260172.1) or (WP_015260172.1 and WP_015260331.1) or (WP_015260172.1 and WP_015260451.1)

Thiamine metabolism
1. Thiaminase, EC 3.5.99.2
   H2O + Thiamin → 4-Amino-5-hydroxymethyl-2-methylpyrimidine + 4-Methyl-5-(2-hydroxyethyl)-thiazole + H+  (cytosol)

Sulfur metabolism
1. Thiosulfate Reductase, EC 2.8.1.3
   2 Reduced glutathione + Thiosulfate ⇌ Oxidized glutathione + Hydrogen sulfide + Sulfite  (cytosol)

Aminosugar metabolism
1. UDP-N-acetyl-D-glucosamine 2-epimerase (Hydrolysis), EC 5.1.3.7
   H2O + UDP-N-acetyl-D-glucosamine → N-Acetyl-D-mannosamine + H+ + UDP  (cytosol)
   Genes: WP_015257544.1

Aromatic Compounds Degradation, Toluene Pathway
1. Toluene monooxygenase  pWW0, EC 1.14.13, 1.14.13.
   H+ + NADH + O2 + Toluene → H2O + NAD+ + Benzyl alcohol  (cytosol)